Organism: Neomoorella humiferrea. Proteins placed by automatic annotation (unreviewed entries).

Sub-pathway: FAD from FMN
Step 1 of 1: FAD synthase (EC 2.7.7.2); riboflavin kinase (EC 2.7.1.26). Genes: ribF (MOHU_18910, A0A2T0ANK2)
  FMN + ATP + H(+) = FAD + diphosphate [RHEA:17237]
  riboflavin + ATP = FMN + ADP + H(+) [RHEA:14357]

Pathway: FAD biosynthesis (cofactor biosynthesis) in Neomoorella humiferrea.
